Lipoprotein biosynthesis (diacylglyceryl transfer) in Vreelandella sulfidaeris

Class: Protein modification. Proteins placed by automatic annotation (unreviewed entries).

Member: phosphatidylglycerol--prolipoprotein diacylglyceryl transferase (EC 2.5.1.145). Genes: lgt (DQ400_18935, A0A365TL10), lgt (DQ400_03070, A0A365TUG0)
  L-cysteinyl-[prolipoprotein] + a 1,2-diacyl-sn-glycero-3-phospho-(1'-sn-glycerol) = an S-1,2-diacyl-sn-glyceryl-L-cysteinyl-[prolipoprotein] + sn-glycerol 1-phosphate + H(+) [RHEA:56712]
